LPS core biosynthesis in Luteimonas viscosa

Class: Bacterial outer membrane biogenesis. Proteins placed by automatic annotation (unreviewed entries).

Member: lipid IVA 3-deoxy-D-manno-octulosonic acid transferase (EC 2.4.99.12). Genes: FZO89_06245 (A0A5D4XSE1)
  lipid IVA (E. coli) + CMP-3-deoxy-beta-D-manno-octulosonate = alpha-Kdo-(2->6)-lipid IVA (E. coli) + CMP + H(+) [RHEA:28066]
Member: 3-deoxy-D-manno-octulosonic acid kinase (EC 2.7.1.166). Genes: kdkA (FZO89_04810, A0A5D4XRQ9)
  an alpha-Kdo-(2->6)-lipid IVA + ATP = a 4-O-phospho-alpha-Kdo-(2->6)-lipid IVA + ADP + H(+) [RHEA:74271]
